A KEGG organism pathway
Organism: Podospora pseudoanserina (Eukaryotes > Fungi > Ascomycetes > Sordariomycetes)
The steps and any description are KEGG's general ones. This genome's genes are matched to them by orthology.

Reactions
* (6Z,9Z,12Z,15Z,18Z,21Z)-3-Oxotetracosahexaenoyl-CoA => (4Z,7Z,10Z,13Z,16Z,19Z)-Docosahexaenoyl-CoA. (4Z,7Z,10Z,13Z,16Z,19Z)-Docosahexaenoyl-CoA + Acetyl-CoA <=> CoA + (6Z,9Z,12Z,15Z,18Z,21Z)-3-Oxotetracosahexaenoyl-CoA (R07937, EC 2.3.1.16, 2.3.1.176). Catalysed by acetyl-CoA acyltransferase 1: QC764_0064920, POT1 (QC764_0066030), QC764_300540; sterol carrier protein 2: QC764_306260.
* (6Z,9Z,12Z,15Z,18Z)-3-Oxotetracosapentaenoyl-CoA => (4Z,7Z,10Z,13Z,16Z)-Docosapentaenoyl-CoA. (4Z,7Z,10Z,13Z,16Z)-Docosapentaenoyl-CoA + Acetyl-CoA <=> CoA + (6Z,9Z,12Z,15Z,18Z)-3-Oxotetracosapentaenoyl-CoA (R07953, EC 2.3.1.16, 2.3.1.176). Catalysed by acetyl-CoA acyltransferase 1: QC764_0064920, POT1, QC764_300540; sterol carrier protein 2: QC764_306260.
* Palmitoyl-CoA => 3-Oxostearoyl-CoA + CO2 + CoA. Malonyl-CoA + Palmitoyl-CoA <=> 3-Oxostearoyl-CoA + CoA + CO2 (R07758, EC 2.3.1.199). Catalysed by fatty acid elongase 3: ELO2 (QC764_211530).
* 3-Oxostearoyl-CoA + NADPH + H+ => NADP+ + 3-Hydroxyoctadecanoyl-CoA. 3-Oxostearoyl-CoA + NADPH + H+ <=> 3-Hydroxyoctadecanoyl-CoA + NADP+ (R07759, EC 1.1.1.330). Catalysed by 17beta-estradiol 17-dehydrogenase / very-long-chain 3-oxoacyl-CoA reductase: QC764_606580.
* 3-Hydroxyoctadecanoyl-CoA => (2E)-Octadecenoyl-CoA. 3-Hydroxyoctadecanoyl-CoA <=> (2E)-Octadecenoyl-CoA + H2O (R07760, EC 4.2.1.134). Catalysed by very-long-chain (3R)-3-hydroxyacyl-CoA dehydratase: QC764_707470.
* NADPH + H+ + (2E)-Octadecenoyl-CoA => Stearoyl-CoA. (2E)-Octadecenoyl-CoA + NADPH + H+ <=> Stearoyl-CoA + NADP+ (R07761, EC 1.3.1.93). Catalysed by very-long-chain enoyl-CoA reductase: TSC13 (QC764_305850).
* Stearoyl-CoA => Oleoyl-CoA. Stearoyl-CoA + 2 Ferrocytochrome b5 + Oxygen + 2 H+ <=> Oleoyl-CoA + 2 Ferricytochrome b5 + 2 H2O (R02222, EC 1.14.19.1). Catalysed by stearoyl-CoA desaturase (Delta-9 desaturase): OLE1_1 (QC764_304190), OLE1_2 (QC764_308420).
* Links Oleoyl-CoA and Linoleoyl-CoA. Oleoyl-CoA + 2 Ferrocytochrome b5 + Oxygen + 2 H+ <=> Linoleoyl-CoA + 2 Ferricytochrome b5 + 2 H2O (R11043, EC 1.14.19.6). Catalysed by omega-6 fatty acid desaturase / acyl-lipid omega-6 desaturase (Delta-12 desaturase): FAH12 (QC764_504330).
* Links Linoleoyl-CoA and (9Z,12Z,15Z)-Octadecatrienoyl-CoA. Linoleoyl-CoA + 2 Ferrocytochrome b5 + Oxygen + 2 H+ <=> (9Z,12Z,15Z)-Octadecatrienoyl-CoA + 2 Ferricytochrome b5 + 2 H2O (R12205, EC 1.14.19.-). Catalysed by bifunctional Delta-12/omega-3 fatty acid desaturase: QC764_701450.
* Palmitoyl-CoA => Palmitoleoyl-CoA. Palmitoyl-CoA + 2 Ferrocytochrome b5 + Oxygen + 2 H+ <=> Palmitoleoyl-CoA + 2 Ferricytochrome b5 + 2 H2O (R12173, EC 1.14.19.1). Catalysed by stearoyl-CoA desaturase (Delta-9 desaturase): OLE1_1, OLE1_2.

Name of this pathway: Biosynthesis of unsaturated fatty acids - Podospora pseudoanserina
KEGG pathway ppsa01040
Class: Metabolism > Lipid metabolism

Modules complete in this genome
* Fatty acid elongation in endoplasmic reticulum (M00415)
